Propanoate degradation in Vibrio aquimaris

Class: Organic acid metabolism. Proteins placed by automatic annotation (unreviewed entries).

Member: aconitate hydratase (EC 4.2.1.3); 2-methylisocitrate dehydratase (EC 4.2.1.99). Genes: acnB (FIV01_12235, A0A5P9CLM8)
  citrate = D-threo-isocitrate [RHEA:10336]
  (2S,3R)-3-hydroxybutane-1,2,3-tricarboxylate = 2-methyl-cis-aconitate + H2O [RHEA:17941]
Member: methylisocitrate lyase (EC 4.1.3.30). Genes: prpB (FIV01_06970, A0A5P9CIV7)
  (2S,3R)-3-hydroxybutane-1,2,3-tricarboxylate = pyruvate + succinate [RHEA:16809]
